D-alanine biosynthesis in Streptomyces mexicanus

Class: Amino-acid biosynthesis. Proteins placed by automatic annotation (unreviewed entries).

Sub-pathway: D-alanine from L-alanine
Step 1 of 1: alanine racemase (EC 5.1.1.1). Genes: alr (H1R13_03645, A0A7X1HVW0)
  L-alanine = D-alanine [RHEA:20249]
